EMBL GEMs Domibacillus aminovorans DSM 4337: Fructose and mannose metabolism
Organism: Domibacillus aminovorans DSM 4337
3 reactions and 5 genes.
The model file names no subsystems; reactions are grouped by the subsystem or pathway that their identifiers have in BiGG, VMH, KEGG or MetaCyc, so a group may be only a fragment of its pathway.

reaction | equation | compartment | EC | gene rule | PMID
FBA2: D Fructose 1 phosphate D glyceraldehyde 3 phosphate lyase | D-Fructose 1-phosphate <-> Dihydroxyacetone phosphate + D-Glyceraldehyde | cytosol | 4.1.2.13 | WP_018394876.1 | -
MAN1PT: Mannose 1 phosphate guanylyltransferase | GTP + H+ + D-Mannose 1-phosphate -> GDP-D-mannose + Diphosphate | cytosol | 2.7.7.13 | WP_018393929.1 | -
SBTD_D2: D sorbitol dehydrogenase  D fructose producing | NAD+ + D-Sorbitol -> D-Fructose + H+ + NADH | cytosol | 1.1.1.15 | WP_018392952.1 or WP_018393029.1 or WP_026221735.1 | -